LPS core biosynthesis in Gluconobacter wancherniae NBRC 103581

Class: Bacterial outer membrane biogenesis. Proteins placed by automatic annotation (unreviewed entries).

Member: lipid IVA 3-deoxy-D-manno-octulosonic acid transferase (EC 2.4.99.12). Genes: GWA01_06170 (A0A511B4U7)
  lipid IVA (E. coli) + CMP-3-deoxy-beta-D-manno-octulosonate = alpha-Kdo-(2->6)-lipid IVA (E. coli) + CMP + H(+) [RHEA:28066]
